Organism: Xylanimonas allomyrinae. Proteins placed by automatic annotation (unreviewed entries).

Sub-pathway: L-serine from 3-phospho-D-glycerate
Step 1 of 3: phosphoglycerate dehydrogenase (EC 1.1.1.95); 2-oxoglutarate reductase (EC 1.1.1.399). Genes: ET495_02515 (A0A4P6EIR1)
  (2R)-3-phosphoglycerate + NAD(+) = 3-phosphooxypyruvate + NADH + H(+) [RHEA:12641]
  (R)-2-hydroxyglutarate + NAD(+) = 2-oxoglutarate + NADH + H(+) [RHEA:49612]
Step 2 of 3: phosphoserine transaminase (EC 2.6.1.52). Genes: ET495_10430 (A0A4P6F3A6)
  O-phospho-L-serine + 2-oxoglutarate = 3-phosphooxypyruvate + L-glutamate [RHEA:14329]
  4-(phosphooxy)-L-threonine + 2-oxoglutarate = (R)-3-hydroxy-2-oxo-4-phosphooxybutanoate + L-glutamate [RHEA:16573]
Step 3 of 3: phosphoserine phosphatase (EC 3.1.3.3). Genes: serB (ET495_03205, A0A4P6EWP3)
  O-phospho-L-serine + H2O = L-serine + phosphate [RHEA:21208]
  O-phospho-D-serine + H2O = D-serine + phosphate [RHEA:24873]

Pathway: L-serine biosynthesis (amino-acid biosynthesis) in Xylanimonas allomyrinae.
